Organism: Arenimonas terrae. Proteins placed by automatic annotation (unreviewed entries).

Sub-pathway: N(2)-acetyl-L-ornithine from L-glutamate
Step 2 of 4: acetylglutamate kinase (EC 2.7.2.8). Genes: E1B00_03650 (A0A5C4RUH0)
  N-acetyl-L-glutamate + ATP = N-acetyl-L-glutamyl 5-phosphate + ADP [RHEA:14629]
Step 3 of 4: N-acetyl-gamma-glutamyl-phosphate reductase (EC 1.2.1.38). Genes: argC (E1B00_03640, A0A5C4RV51)
  N-acetyl-L-glutamate 5-semialdehyde + phosphate + NADP(+) = N-acetyl-L-glutamyl 5-phosphate + NADPH + H(+) [RHEA:21588]

Sub-pathway: carbamoyl phosphate from bicarbonate
Step 1 of 1: carbamoyl-phosphate synthase (glutamine-hydrolyzing) (EC 6.3.5.5). Genes: carA (E1B00_01855, A0A5C4RTN7)
  hydrogencarbonate + L-glutamine + 2 ATP + H2O = carbamoyl phosphate + L-glutamate + 2 ADP + phosphate + 2 H(+) [RHEA:18633]
  L-glutamine + H2O = L-glutamate + NH4(+) [RHEA:15889]
Step 1 of 1: carbamoyl-phosphate synthase (glutamine-hydrolyzing) (EC 6.3.5.5); carbamoyl-phosphate synthase (ammonia) (EC 6.3.4.16). Genes: carB (E1B00_01875, A0A5C4RTQ6)
  hydrogencarbonate + L-glutamine + 2 ATP + H2O = carbamoyl phosphate + L-glutamate + 2 ADP + phosphate + 2 H(+) [RHEA:18633]
  hydrogencarbonate + NH4(+) + 2 ATP = carbamoyl phosphate + 2 ADP + phosphate + 2 H(+) [RHEA:18029]

Sub-pathway: L-arginine from L-ornithine and carbamoyl phosphate
Step 3 of 3: argininosuccinate lyase (EC 4.3.2.1). Genes: E1B00_03635 (A0A5C4RU74)
  2-(N(omega)-L-arginino)succinate = fumarate + L-arginine [RHEA:24020]

Not placed at a step:
Member: N-acetylornithine carbamoyltransferase (EC 2.1.3.9). Genes: argF' (E1B00_03665, A0A5C4RVF2)
  N(2)-acetyl-L-ornithine + carbamoyl phosphate = N(2)-acetyl-L-citrulline + phosphate + H(+) [RHEA:18609]
Member. Genes: argE' (E1B00_03655, A0A5C4RW25)
  N(2)-acetyl-L-citrulline + H2O = L-citrulline + acetate [RHEA:61092]
Other members. Genes: E1B00_03660 (A0A5C4RV52)

Pathway: L-arginine biosynthesis (amino-acid biosynthesis) in Arenimonas terrae.
